Sec pathway in Pontibacter korlensis X14-1T

Genome GCF_000973725.1 (Bacteroidota); 7 of 9 orthologous groups present.

- SecA, Preprotein translocase subunit SecA (COG0653): PKOR_RS08690 (WP_046310209.1, 1124 aa)
- SecE, Preprotein translocase subunit SecE (COG0690): PKOR_RS08410 (WP_046314258.1, 63 aa)
- SecG, Protein translocase subunit SecG (COG1314): PKOR_RS18780 (WP_046312712.1, 126 aa)
- SecY, Preprotein translocase subunit SecY (COG0201): PKOR_RS08575 (WP_046310189.1, 438 aa)
- Srp, Signal recognition particle GTPase Srp/Ffh (COG0541): PKOR_RS19535 (WP_046312912.1, 444 aa)
- FtsY, Signal recognition particle GTPase FtsY (COG0552): PKOR_RS05350 (WP_046309553.1, 319 aa)
- YidC, Membrane protein insertase Oxa1/YidC/SpoIIIJ (COG0706): PKOR_RS17265 (WP_046312385.1, 609 aa)
Not found in this genome: SecB (COG1952), Oxa1 (COG1422)
